glyoxylate cycle

Organism: Arabidopsis halleri
Source: AhalleriCyc enzyme list, placed on PMN pathways by enzyme name (computationally predicted pathway/genome database)

Identifier: GLYOXYLATE-BYPASS
Synonyms: glyoxylate bypass; glyoxylate shunt
Pathway class: Generation of Precursor Metabolites and Energy
Part of: superpathway of glyoxylate cycle and fatty acid degradation
Linked pathways: acetyl-CoA -> pyruvate decarboxylation to acetyl CoA; succinate -> Biosynthesis
Evidence in the reference record: experimental

Summary (from the reference record of this pathway):
General Information: The glyoxylate cycle is involved primarily in the conversion of lipids into carbohydrates, which occurs in germinating oil seeds (for an overview, see superpathway of glyoxylate cycle and fatty acid degradation). This pathway is essentially a modified version of the TCA cycle (see TCA cycle II (plants and fungi)) that bypasses those steps in the cycle that lead to a loss of CO2. This pathway uses a two-step bypass (compared to the TCA cycle), which converts D-isocitrate to form succinate and (S)-malate via the formation of glyoxylate. The two enzymes responsible for this bypass are isocitrate lyase (EC 4.1.3.1) and malate synthase (EC 2.3.3.9).

Reactions in order:
1. acetyl-CoA + H2O + oxaloacetate => citrate + coenzyme A + H+ (EC 2.3.3.3, 2.3.3.16, 2.3.3.1; CITSYN-RXN)
   enzyme: citrate synthase, encoded by Ah4G31480, Ah4G33350, Ah5G29710, Ah5G29720, Ah5G31420
   follows step 6
2. citrate <=> cis-aconitate + H2O (EC 4.2.1.3; ACONITATEDEHYDR-RXN)
   enzyme: aconitase, encoded by Ah7G02660, Ah7G13920, Ah7G34450, Ah3G33730
3. cis-aconitate + H2O <=> D-threo-isocitrate (EC 4.2.1.3; ACONITATEHYDR-RXN)
   enzyme: aconitase, encoded by Ah7G02660, Ah7G13920, Ah7G34450, Ah3G33730
4. D-threo-isocitrate => glyoxylate + succinate (EC 4.1.3.1; ISOCIT-CLEAV-RXN)
   enzyme: isocitrate lyase, encoded by Ah3G26640
5. acetyl-CoA + H2O + glyoxylate => H+ + (S)-malate + coenzyme A (EC 2.3.3.9; MALSYN-RXN)
   enzyme: malate synthase A, encoded by Ah6G03560
6. (S)-malate + NAD+ <=> oxaloacetate + NADH + H+ (EC 1.1.1.37; MALATE-DEH-RXN)
   enzyme: malate dehydrogenase, encoded by Ah3G41170, Ah2G18490, Ah6G28180, Ah4G02510, Ah1G03990, Ah2G33930, Ah5G16110, Ah6G10170, Ah3G17780, Ah1G52340, Ah8G07300, Ah8G22730, Ah6G12780, Ah8G24650, Ah2G10140

Genes (26): Ah4G31480, Ah4G33350, Ah5G29710, Ah5G29720, Ah5G31420, Ah7G02660, Ah7G13920, Ah7G34450, Ah3G33730, Ah3G26640, Ah6G03560, Ah3G41170, Ah2G18490, Ah6G28180, Ah4G02510, Ah1G03990, Ah2G33930, Ah5G16110, Ah6G10170, Ah3G17780, Ah1G52340, Ah8G07300, Ah8G22730, Ah6G12780, Ah8G24650, Ah2G10140
